A KEGG organism pathway
Organism: Streptomyces nodosus (Prokaryotes > Bacteria > Actinomycetota > Streptomyces)
Genes are placed on KEGG's reference pathway by orthology. The organism may not use every step.
Only part of this genome's gene assignments is listed here.

Genes
CP978_03005: type I polyketide synthase [K16382]
CP978_03060: SDR family NAD(P)-dependent oxidoreductase [K16385]
CP978_03055: type I polyketide synthase [K16386]
CP978_03050: type I polyketide synthase [K16387]
CP978_03010: glycosyltransferase [K16388]
CP978_03020: cytochrome P450 [K16389]
CP978_03045: cytochrome P450 [K16390]

Name of this pathway: Type I polyketide structures - Streptomyces nodosus
KEGG pathway snq01052
Class: Metabolism > Metabolism of terpenoids and polyketides
